CDP-diacylglycerol biosynthesis in Siphonobacter aquaeclarae

Class: Phospholipid metabolism. Proteins placed by automatic annotation (unreviewed entries).

Sub-pathway: CDP-diacylglycerol from sn-glycerol 3-phosphate
Step 3 of 3: phosphatidate cytidylyltransferase (EC 2.7.7.41). Genes: SAMN04488090_3427 (A0A1G9T686)
  a 1,2-diacyl-sn-glycero-3-phosphate + CTP + H(+) = a CDP-1,2-diacyl-sn-glycerol + diphosphate [RHEA:16229]
